Myo-inositol biosynthesis in Magnaporthiopsis poae ATCC 64411

Class: Polyol metabolism. Proteins placed by automatic annotation (unreviewed entries).

Sub-pathway: myo-inositol from D-glucose 6-phosphate
Step 1 of 2: inositol-3-phosphate synthase (EC 5.5.1.4). Genes: MAPG_08926 (A0A0C4E8L7)
  D-glucose 6-phosphate = 1D-myo-inositol 3-phosphate [RHEA:10716]
